Disease: RETINAL DYSTROPHY WITH INNER RETINAL DYSFUNCTION AND GANGLION CELL ABNORMALITIES
Species: Mus musculus
Database: Rat Genome Database disease ontology annotations
Identifier: DOID:9004745
Synonyms: RDGCA; Retinal dystrophy with inner nuclear layer and ganglion cell anomalies
Parent terms: is a fundus dystrophy
Evidence codes: ISO sequence orthology

Genes annotated directly (17):
- Inhba (inhibin beta-A): ISO PMID:29713904
- Acvr1c (activin A receptor, type IC): ISO PMID:29713904
- Crh (corticotropin releasing hormone): ISO PMID:29713904
- Ptprc (protein tyrosine phosphatase receptor type C): ISO PMID:29713904
- Pf4 (platelet factor 4): ISO PMID:29713904
- Cdkn1a (cyclin dependent kinase inhibitor 1A): ISO PMID:29713904
- Vdr (vitamin D (1,25-dihydroxyvitamin D3) receptor): ISO PMID:29713904
- Fcgr1 (Fc receptor, IgG, high affinity I): ISO PMID:29713904
- Itm2b (integral membrane protein 2B): ISO from OMIM
- Kcnh8 (potassium voltage-gated channel, subfamily H (eag-related), member 8): ISO PMID:29713904
- Bard1 (BRCA1 associated RING domain 1): ISO PMID:29713904
- Card9 (caspase recruitment domain family, member 9): ISO PMID:29713904
- Asns (asparagine synthetase): ISO PMID:29713904
- Phlda1 (pleckstrin homology like domain, family A, member 1): ISO PMID:29713904
- Tbx5 (T-box 5): ISO PMID:29713904
- Lck (lck proto-oncogene, Src family tyrosine kinase): ISO PMID:29713904
- Sh3rf1 (SH3 domain containing ring finger 1): ISO PMID:29713904
